# Streptomycin biosynthesis - Methylomonas sp. LW13
KEGG pathway metl00521
Organism: Methylomonas sp. LW13 (Prokaryotes > Bacteria > other Gammaproteobacteria > Methylomonas)
Projected from a reference pathway through KEGG orthologs, so not all of it need apply to this organism.
Class: Metabolism > Biosynthesis of other secondary metabolites

Streptomycin is an aminocyclitol-aminoglycoside antibiotic produced by Streptomyces griseus. Streptomycin consists of aminocyclitol (streptidine), 6-deoxyhexose (streptose), and N-methyl-L-glucosamine moieties, which are formed by independent biosynthetic pathways. All of the moieties are derived from D-glucose. The streptidine moiety is synthesized via myo-inositol, which is then oxidized at C-1 and transaminated to give scyllo-inosamine. After phosphorylation, the compound is transamidinated by arginine. The same procedure is repeated at the C-3 position. The streptose moiety is made from D-glucose via a dTDP-glucose pathway. The exact biosynthetic route for the N-methyl-L-glucosamine moiety is unknown, though the biosynthetic gene cluster have been proposed.

dTDP-L-Rha biosynthesis, Glc-1P => dTDP-L-Rha (module M00793, complete in this genome):
1) D-Glucose 1-phosphate => dTDP-glucose. dTTP + D-Glucose 1-phosphate <=> Diphosphate + dTDP-glucose (R02328, EC 2.7.7.24). Catalysed by glucose-1-phosphate thymidylyltransferase: rfbA (U737_15775).
2) dTDP-glucose => dTDP-4-oxo-6-deoxy-D-glucose. dTDP-glucose <=> dTDP-4-oxo-6-deoxy-D-glucose + H2O (R06513, EC 4.2.1.46). Catalysed by dTDP-glucose 4,6-dehydratase: rfbB (U737_15785).
3) dTDP-4-oxo-6-deoxy-D-glucose <=> dTDP-4-dehydro-beta-L-rhamnose (R06514, EC 5.1.3.13). Catalysed by dTDP-4-dehydrorhamnose 3,5-epimerase: rfbC (U737_15770).
4) dTDP-4-dehydro-beta-L-rhamnose => dTDP-L-rhamnose. dTDP-L-rhamnose + NADP+ <=> dTDP-4-dehydro-beta-L-rhamnose + NADPH + H+ (R02777, EC 1.1.1.133). Catalysed by dTDP-4-dehydrorhamnose reductase: U737_15780.

Further reactions:
- D-Glucose 1-phosphate <=> D-Glucose 6-phosphate (R08639, EC 5.4.2.2). Catalysed by phosphoglucomutase: U737_01165; phosphomannomutase / phosphoglucomutase: U737_20670.
- 1D-myo-Inositol 3-phosphate => myo-Inositol. 1D-myo-Inositol 3-phosphate + H2O <=> myo-Inositol + Orthophosphate (R01187, EC 3.1.3.25). Catalysed by myo-inositol-1(or 4)-monophosphatase: U737_16580, U737_17085, U737_19515.
- D-Glucose => D-Glucose 6-phosphate. ATP + D-Glucose <=> ADP + D-Glucose 6-phosphate (R00299, EC 2.7.1.2). Catalysed by glucokinase: glk (U737_02660).

Modules complete in this genome:
- dTDP-L-Rha biosynthesis, Glc-1P => dTDP-L-Rha (M00793)
